Pathway: DNA replication - Spiroplasma cantharicola
KEGG pathway scj03030
Organism: Spiroplasma cantharicola (Prokaryotes > Bacteria > Mycoplasmatota > Spiroplasma)
Projected from a reference pathway through KEGG orthologs, so not all of it need apply to this organism.
Class: Genetic Information Processing > Replication and repair

[Genes]
dnaE (SCANT_v1c08590): DNA polymerase III subunit alpha [K02337; EC 2.7.7.7]
polC (SCANT_v1c07380): DNA polymerase III subunit alpha (PolC) [K03763; EC 2.7.7.7]
dnaX (SCANT_v1c00070): DNA polymerase III subunits gamma and tau [K02343; EC 2.7.7.7]
holB (SCANT_v1c00100): DNA polymerase III subunit delta' [K02341; EC 2.7.7.7]
holA (SCANT_v1c05430): DNA polymerase III subunit delta [K02340; EC 2.7.7.7]
dnaN (SCANT_v1c00020): DNA polymerase III subunit beta [K02338; EC 2.7.7.7]
dnaC (SCANT_v1c00250): replicative DNA helicase [K02314; EC 5.6.2.3]
dnaG (SCANT_v1c07220): DNA primase [K02316; EC 2.7.7.101]
SCANT_v1c02810: single-stranded DNA-binding protein [K03111]
ssbA (SCANT_v1c00220): single-strand DNA-binding protein [K03111]
rnhB (SCANT_v1c02760): ribonuclease HII [K03470; EC 3.1.26.4]
rnhC (SCANT_v1c07570): ribonuclease HIII [K03471; EC 3.1.26.4]
polA (SCANT_v1c08580): DNA polymerase I [K02335; EC 2.7.7.7]
ligA (SCANT_v1c01140): NAD-dependent DNA ligase [K01972; EC 6.5.1.2]
